Lipoprotein biosynthesis (diacylglyceryl transfer) in Enterococcus pallens ATCC BAA-351

Class: Protein modification. Proteins placed by automatic annotation (unreviewed entries).

Member: phosphatidylglycerol--prolipoprotein diacylglyceryl transferase (EC 2.5.1.145). Genes: lgt (UAU_05031, R2RTE7)
  L-cysteinyl-[prolipoprotein] + a 1,2-diacyl-sn-glycero-3-phospho-(1'-sn-glycerol) = an S-1,2-diacyl-sn-glyceryl-L-cysteinyl-[prolipoprotein] + sn-glycerol 1-phosphate + H(+) [RHEA:56712]
